# RNA biosynthesis > RNA polymerase II-dependent transcription > transcription co-activation > MEDIATOR complex > head module

Organism: Gossypium hirsutum
Source: MapMan bin assignment (PLAZA 5.0)

RNA biosynthesis > RNA polymerase II-dependent transcription > transcription co-activation > MEDIATOR complex > head module > component MED6 (4):
- Gohir.A01G226000
- Gohir.A10G063800
- Gohir.D01G215700
- Gohir.D10G065400

RNA biosynthesis > RNA polymerase II-dependent transcription > transcription co-activation > MEDIATOR complex > head module > component MED30 (3):
- Gohir.1Z049409
- Gohir.A07G050600
- Gohir.D07G055100

RNA biosynthesis > RNA polymerase II-dependent transcription > transcription co-activation > MEDIATOR complex > head module > component MED8 (3):
Gohir.A06G118600 Gohir.D06G122500 Gohir.A01G221776

RNA biosynthesis > RNA polymerase II-dependent transcription > transcription co-activation > MEDIATOR complex > head module > component MED11 (2):
Gohir.A06G152700, Gohir.D06G159100

RNA biosynthesis > RNA polymerase II-dependent transcription > transcription co-activation > MEDIATOR complex > head module > component MED17 (4):
Gohir.D07G039000 Gohir.D05G018700 Gohir.A07G035000 Gohir.A05G017800

RNA biosynthesis > RNA polymerase II-dependent transcription > transcription co-activation > MEDIATOR complex > head module > component MED18 (4):
Gohir.D11G220100, Gohir.D03G039200, Gohir.A11G203500, Gohir.A02G128500

RNA biosynthesis > RNA polymerase II-dependent transcription > transcription co-activation > MEDIATOR complex > head module > component MED19 (7):
- Gohir.A07G161500
- Gohir.D08G058400
- Gohir.A06G179002
- Gohir.A07G195100
- Gohir.D07G168300
- Gohir.D07G201500
- Gohir.A08G048300

RNA biosynthesis > RNA polymerase II-dependent transcription > transcription co-activation > MEDIATOR complex > head module > component MED20 (2):
Gohir.D13G196700, Gohir.A13G191300

RNA biosynthesis > RNA polymerase II-dependent transcription > transcription co-activation > MEDIATOR complex > head module > component MED22 (2):
Gohir.A02G061000 Gohir.D02G066500

RNA biosynthesis > RNA polymerase II-dependent transcription > transcription co-activation > MEDIATOR complex > head module > component MED28 (2):
Gohir.D12G133700, Gohir.A12G129900

Identifier: 15.3.4.4.1
Parent bin: RNA biosynthesis > RNA polymerase II-dependent transcription > transcription co-activation > MEDIATOR complex
Child terms with annotated genes: RNA biosynthesis > RNA polymerase II-dependent transcription > transcription co-activation > MEDIATOR complex > head module > component MED6 (4); RNA biosynthesis > RNA polymerase II-dependent transcription > transcription co-activation > MEDIATOR complex > head module > component MED30 (3); RNA biosynthesis > RNA polymerase II-dependent transcription > transcription co-activation > MEDIATOR complex > head module > component MED8 (3); RNA biosynthesis > RNA polymerase II-dependent transcription > transcription co-activation > MEDIATOR complex > head module > component MED11 (2); RNA biosynthesis > RNA polymerase II-dependent transcription > transcription co-activation > MEDIATOR complex > head module > component MED17 (4); RNA biosynthesis > RNA polymerase II-dependent transcription > transcription co-activation > MEDIATOR complex > head module > component MED18 (4); RNA biosynthesis > RNA polymerase II-dependent transcription > transcription co-activation > MEDIATOR complex > head module > component MED19 (7); RNA biosynthesis > RNA polymerase II-dependent transcription > transcription co-activation > MEDIATOR complex > head module > component MED20 (2); RNA biosynthesis > RNA polymerase II-dependent transcription > transcription co-activation > MEDIATOR complex > head module > component MED22 (2); RNA biosynthesis > RNA polymerase II-dependent transcription > transcription co-activation > MEDIATOR complex > head module > component MED28 (2)
